L-histidine biosynthesis in Paenibacillus pinisoli

Class: Amino-acid biosynthesis. Proteins placed by automatic annotation (unreviewed entries).

Sub-pathway: L-histidine from 5-phospho-alpha-D-ribose 1-diphosphate
Step 1 of 9: ATP phosphoribosyltransferase (EC 2.4.2.17). Genes: hisG (D3P09_13335, A0A3A6PLU0)
  1-(5-phospho-beta-D-ribosyl)-ATP + diphosphate = 5-phospho-alpha-D-ribose 1-diphosphate + ATP [RHEA:18473]
Step 3 of 9: phosphoribosyl-AMP cyclohydrolase (EC 3.5.4.19); phosphoribosyl-ATP diphosphatase (EC 3.6.1.31). Genes: hisI (D3P09_13310, A0A3A6PYB1)
  1-(5-phospho-beta-D-ribosyl)-5'-AMP + H2O = 1-(5-phospho-beta-D-ribosyl)-5-[(5-phospho-beta-D-ribosylamino)methylideneamino]imidazole-4-carboxamide [RHEA:20049]
  1-(5-phospho-beta-D-ribosyl)-ATP + H2O = 1-(5-phospho-beta-D-ribosyl)-5'-AMP + diphosphate + H(+) [RHEA:22828]
Step 5 of 9: imidazole glycerol-phosphate synthase (EC 4.3.2.10). Genes: hisF (D3P09_13315, A0A3A6Q310)
  5-[(5-phospho-1-deoxy-D-ribulos-1-ylimino)methylamino]-1-(5-phospho-beta-D-ribosyl)imidazole-4-carboxamide + L-glutamine = D-erythro-1-(imidazol-4-yl)glycerol 3-phosphate + 5-amino-1-(5-phospho-beta-D-ribosyl)imidazole-4-carboxamide + L-glutamate + H(+) [RHEA:24793]
Step 5 of 9: imidazole glycerol-phosphate synthase (EC 4.3.2.10); glutaminase (EC 3.5.1.2). Genes: hisH (D3P09_13320, A0A3A6PH58)
  5-[(5-phospho-1-deoxy-D-ribulos-1-ylimino)methylamino]-1-(5-phospho-beta-D-ribosyl)imidazole-4-carboxamide + L-glutamine = D-erythro-1-(imidazol-4-yl)glycerol 3-phosphate + 5-amino-1-(5-phospho-beta-D-ribosyl)imidazole-4-carboxamide + L-glutamate + H(+) [RHEA:24793]
  L-glutamine + H2O = L-glutamate + NH4(+) [RHEA:15889]
Step 6 of 9: imidazoleglycerol-phosphate dehydratase (EC 4.2.1.19). Genes: hisB (D3P09_13325, A0A3A6PKR0)
  D-erythro-1-(imidazol-4-yl)glycerol 3-phosphate = 3-(imidazol-4-yl)-2-oxopropyl phosphate + H2O [RHEA:11040]
Step 7 of 9: histidinol-phosphate transaminase (EC 2.6.1.9). Genes: hisC (D3P09_25395, A0A3A6PAS3), hisC (D3P09_20605, A0A3A6PB78)
  L-histidinol phosphate + 2-oxoglutarate = 3-(imidazol-4-yl)-2-oxopropyl phosphate + L-glutamate [RHEA:23744]
Step 8 of 9: histidinol-phosphatase (EC 3.1.3.15). Genes: hisJ (D3P09_14985, A0A3A6PBZ3), D3P09_23285 (A0A3A6PLK6), D3P09_07675 (A0A3A6PM49)
  L-histidinol phosphate + H2O = L-histidinol + phosphate [RHEA:14465]
Step 9 of 9: histidinol dehydrogenase (EC 1.1.1.23). Genes: hisD (D3P09_13330, A0A3A6PGT7)
  L-histidinol + 2 NAD(+) + H2O = L-histidine + 2 NADH + 3 H(+) [RHEA:20641]

Not placed at a step:
Other members. Genes: hisZ (D3P09_13340, A0A3A6PQ35)
